Protoporphyrin-IX biosynthesis in Cryomyces minteri

Class: Porphyrin-containing compound metabolism. Proteins placed by automatic annotation (unreviewed entries).

Sub-pathway: 5-aminolevulinate from glycine
Step 1 of 1: 5-aminolevulinate synthase (EC 2.3.1.37). Genes: B0A49_05122 (A0A4U0XPJ0)
  succinyl-CoA + glycine + H(+) = 5-aminolevulinate + CO2 + CoA [RHEA:12921]

Sub-pathway: coproporphyrinogen-III from 5-aminolevulinate
Step 1 of 4: porphobilinogen synthase (EC 4.2.1.24). Genes: B0A49_07206 (A0A4U0X6B3), B0A49_02040 (A0A4U0XXG1)
  2 5-aminolevulinate = porphobilinogen + 2 H2O + H(+) [RHEA:24064]
Step 2 of 4: hydroxymethylbilane synthase (EC 2.5.1.61). Genes: B0A49_02467 (A0A4U0X9Q3)
  4 porphobilinogen + H2O = hydroxymethylbilane + 4 NH4(+) [RHEA:13185]
Step 4 of 4: uroporphyrinogen decarboxylase (EC 4.1.1.37). Genes: B0A49_07329 (A0A4U0VJ06), B0A49_03753 (A0A4V6WKY8)
  uroporphyrinogen III + 4 H(+) = coproporphyrinogen III + 4 CO2 [RHEA:19865]
  uroporphyrinogen I + 4 H(+) = coproporphyrinogen I + 4 CO2 [RHEA:31239]

Sub-pathway: protoporphyrin-IX from protoporphyrinogen-IX
Step 1 of 1: protoporphyrinogen oxidase (EC 1.3.3.4). Genes: B0A49_01417 (A0A4U0XSR2)
  protoporphyrinogen IX + 3 O2 = protoporphyrin IX + 3 H2O2 [RHEA:25576]

Not placed at a step:
Other members. Genes: B0A49_11848 (A0A4U0W9D3), B0A49_09426 (A0A4U0WLN3), B0A49_00495 (A0A4U0Y129)
